# Endocytosis - Pseudochaenichthys georgianus (South Georgia icefish)
KEGG pathway pgeo04144
Organism: Pseudochaenichthys georgianus (South Georgia icefish) (Eukaryotes > Animals > Fishes > other Teleostei)
Genes are placed on KEGG's reference pathway by orthology. The organism may not use every step.
Class: Cellular Processes > Transport and catabolism

Endocytosis is a mechanism for cells to remove ligands, nutrients, and plasma membrane (PM) proteins, and lipids from the cell surface, bringing them into the cell interior. Transmembrane proteins entering through clathrin-dependent endocytosis (CDE) have sequences in their cytoplasmic domains that bind to the APs (adaptor-related protein complexes) and enable their rapid removal from the PM. In addition to APs and clathrin, there are numerous accessory proteins including dynamin. Depending on the various proteins that enter the endosome membrane, these cargoes are sorted to distinct destinations. Some cargoes, such as nutrient receptors, are recycled back to the PM. Ubiquitylated membrane proteins, such as activated growth-factor receptors, are sorted into intraluminal vesicles and eventually end up in the lysosome lumen via multivesicular endosomes (MVEs). There are distinct mechanisms of clathrin-independent endocytosis (CIE) depending upon the cargo and the cell type.

Interactions and regulation (reference wiring, genes placed by orthology):
* tgfbr2l/117461426 [TGFBR2]/117455145 [TGFBR2] phosphorylates smad3a/smad3b/117453143 [SMAD2].
* The complex of sh3kbp1 + sh3gl2a group (sh3gl2a, sh3gl1b, sh3glb1a, sh3glb2b, 117462163 [SH3GL], 117462389 [SH3GL], 117443076 [SH3GL], 117468220 [SH3GLB1], 117452507 [SH3GLB2]) + cbl/cblb/cblc binds egfra group (egfra, pdgfra, fgfr2, fgfr3, fgfr4, igf1ra, si:ch211-167j9.5).
* The complex of epn1a group (epn1a, epn3b, epn3a, epn2) + eps15l1a group (eps15l1a, eps15, 117461716 [EPS15], 117461784 [EPS15]) binds egfra group.
* The complex of clta group (clta, cltb, cltca, cltcl1, 117457183 [CLTC]) + ap2a1 group (ap2a1, ap2s1, 117462276 [AP2A], 117458302 [AP2B1], 117462134 [AP2M1]) binds ehd2b/117457925 [EHD2].
* cbl group (cbl, cblb, cblc, nedd4l, mdm2, traf6, rnf41, itchb, itcha, smurf1, 117447143 [SMURF], 117451746 [SMURF], 117465463 [WWP1]) ubiquitinates egfra group.
* The complex of ldlrap1b group (ldlrap1b, si:dkey-19b23.8, 117455650 [LDLRAP1], si:dkey-71h2.2) + dab2 binds ldlrb/117444886 [LDLR].
* The complex of grk1a group (grk1a, grk7a, grk1b, grk6, grk4, grk5l, 117457041 [GRK1_7], 117440847 [GRK4_5_6]) + arrb2b/arrb1/117458360 [ARRB] phosphorylates cxcr2 group (cxcr2, 117466803 [CXCR2], 117459082 [CXCR2], 117459090 [CXCR2], 117466620 [CXCR4], 117462457 [CXCR4]).
* rhoab group (rhoab, 117450100 [RHOA], 117450101 [RHOA], 117450179 [RHOA], 117446482 [RHOA]) binds il2rb/117442896 [IL2RB]/117442898 [IL2RB].
* src/117446643 [SRC] phosphorylates cav1 group (cav1, cav4a, cav2, cav4b, cav3, 117446174 [CAV2]).
* ehd3 binds 117449090 [RBSN].
* 117449090 [RBSN] binds rab4a and ehd1a/117453391 [EHD1].
* rab4a binds rufy2/rufy1.
* ehd1a/117453391 [EHD1] binds rab11fip5a group (rab11fip5a, rab11fip5b, rab11fip1a, 117459689 [RAB11FIP1_2_5]).
* rab11fip5a group binds rab11a group (rab11a, 117462077 [RAB11B], 117445307 [RAB11B], 117445629 [RAB11B]).
* chmp5b/chmp5a binds vps4b/vps4a.
* vps4b/vps4a binds vta1.
* chmp7 binds chmp4ba group (chmp4ba, chmp4c, 117449819 [CHMP4A_B], 117450127 [CHMP4A_B]).
* chmp4ba group binds pdcd6ip.
* 117453955 [CHMP1] group (117453955 [CHMP1], 117458321 [CHMP1], 117449280 [CHMP1], 117449281 [CHMP1]) binds the complex of vps4b/vps4a + vta1 and chmp2a/chmp2ba.
* hgs binds stam2.
* mvb12ba/mvb12bb/mvb12a binds pdcd6ip.

Genes:
* arf6b (117467639): ADP-ribosylation factor 6b [K07941]
* arf6a (117439726): ADP-ribosylation factor 6a [K07941]
* pip5k1ab (117460781): phosphatidylinositol 4-phosphate 5-kinase type-1 alpha-like isoform X1 [K00889; EC 2.7.1.68]
* 117461710: phosphatidylinositol 4-phosphate 5-kinase type-1 gamma-like isoform X1 [K00889; EC 2.7.1.68]
* 117455655: phosphatidylinositol 4-phosphate 5-kinase type-1 alpha-like isoform X1 [K00889; EC 2.7.1.68]
* pip5k1ba (117456379): phosphatidylinositol-4-phosphate 5-kinase, type I, beta a isoform X1 [K00889; EC 2.7.1.68]
* pip5k1ca (117445892): phosphatidylinositol 4-phosphate 5-kinase type-1 gamma isoform X1 [K00889; EC 2.7.1.68]
* 117452615: LOW QUALITY PROTEIN: phosphatidylinositol 4-phosphate 5-kinase type-1 beta-like [K00889; EC 2.7.1.68]
* pip5kl1 (117456348): LOW QUALITY PROTEIN: phosphatidylinositol 4-phosphate 5-kinase-like protein 1 [K13712; EC 2.7.1.68]
* 117451983: phosphatidylinositol 4-phosphate 5-kinase-like protein 1 isoform X1 [K13712; EC 2.7.1.68]
* pld1b (117465895): phospholipase D1 isoform X1 [K01115; EC 3.1.4.4]
* pld1a (117467667): phospholipase D1a [K01115; EC 3.1.4.4]
* pld2 (117458652): phospholipase D1 [K01115; EC 3.1.4.4]
* dnm3b (117462111): dynamin-3 isoform X1 [K01528; EC 3.6.5.5]
* dnm1a (117456201): dynamin-1a isoform X1 [K01528; EC 3.6.5.5]
* dnm3a (117445338): dynamin 3a isoform X1 [K01528; EC 3.6.5.5]
* dnm2b (117464720): dynamin-2 isoform X1 [K23484; EC 3.6.5.5]
* dnm2a (117450658): dynamin-3 isoform X1 [K23484; EC 3.6.5.5]
* clta (117439362): clathrin light chain A isoform X1 [K04644]
* cltb (117453715): clathrin light chain B isoform X1 [K04645]
* cltca (117458283): clathrin, heavy chain a (Hc) [K04646]
* 117457183: clathrin heavy chain 1 isoform X1 [K04646]
* cltcl1 (117452014): clathrin heavy chain 1 isoform X1 [K04646]
* 117462276: AP-2 complex subunit alpha-2-like isoform X1 [K11824]
* ap2a1 (117443024): AP-2 complex subunit alpha-2 isoform X1 [K11824]
* 117458302: AP-1 complex subunit beta-1 isoform X1 [K11825]
* 117462134: AP-2 complex subunit mu-A isoform X1 [K11826]
* ap2s1 (117457418): AP-2 complex subunit sigma [K11827]
* 117457925: EH domain-containing protein 2-like [K12469]
* ehd2b (117457081): EH domain-containing protein 2b isoform X1 [K12469]
* 117461426: TGF-beta receptor type-2-like [K04388; EC 2.7.11.30]
* 117455145: TGF-beta receptor type-2-like [K04388; EC 2.7.11.30]
* tgfbr2l (117441190): TGF-beta receptor type-2 [K04388; EC 2.7.11.30]
* zfyve9a (117461751): zinc finger FYVE domain-containing protein 9 isoform X1 [K04679]
* zfyve16 (117455975): zinc finger FYVE domain-containing protein 16 isoform X1 [K04679]
* zfyve9b (117445061): zinc finger FYVE domain-containing protein 9 isoform X1 [K04679]
* 117453143: LOW QUALITY PROTEIN: mothers against decapentaplegic homolog 2-like [K04500]
* smad3a (117464805): mothers against decapentaplegic homolog 3a [K23605]
* smad3b (117448076): mothers against decapentaplegic homolog 3b [K23605]
* tfr1b (117465616): transferrin receptor 1b [K06503]
* 117461886: transferrin receptor protein 1-like isoform X1 [K06503]
* egfra (117462222): epidermal growth factor receptor [K04361; EC 2.7.10.1]
* pdgfra (117445902): platelet-derived growth factor receptor alpha isoform X1 [K04363; EC 2.7.10.1]
* fgfr2 (117459568): fibroblast growth factor receptor 2 isoform X1 [K05093; EC 2.7.10.1]
* si:ch211-167j9.5 (117457202): tyrosine kinase receptor Cad96Ca isoform X1 [K05093; EC 2.7.10.1]
* fgfr3 (117467594): fibroblast growth factor receptor 3 isoform X1 [K05094; EC 2.7.10.1]
* fgfr4 (117458594): fibroblast growth factor receptor 4 [K05095; EC 2.7.10.1]
* igf1ra (117448090): LOW QUALITY PROTEIN: insulin-like growth factor 1a receptor [K05087; EC 2.7.10.1]
* cbl (117457166): LOW QUALITY PROTEIN: E3 ubiquitin-protein ligase CBL [K04707; EC 2.3.2.27]
* cblb (117458294): E3 ubiquitin-protein ligase CBL-B-B isoform X1 [K22517; EC 2.3.2.27]
* cblc (117460479): E3 ubiquitin-protein ligase CBL-C isoform X1 [K22518; EC 2.3.2.27]
* sh3kbp1 (117465576): SH3 domain-containing kinase-binding protein 1 isoform X1 [K12470]
* 117462163: endophilin-A2-like isoform X1 [K11247]
* 117462389: endophilin-A3-like [K11247]
* sh3gl2a (117449260): SH3 domain containing GRB2 like 2a, endophilin A1 isoform X1 [K11247]
* 117443076: endophilin-A1-like [K11247]
* sh3gl1b (117445279): SH3-domain GRB2-like 1b isoform X1 [K11247]
* sh3glb1a (117465695): endophilin-B1a [K11248]
* 117468220: endophilin-B1-like isoform X1 [K11248]
* sh3glb2b (117456549): endophilin-B2-like isoform X1 [K21269]
* 117452507: endophilin-B2-like isoform X1 [K21269]
* bin1a (117466755): myc box-dependent-interacting protein 1 isoform X1 [K12562]
* epn1a (117460293): epsin-1 isoform X1 [K12471]
* epn3b (117454545): epsin-3 isoform X1 [K12471]
* epn3a (117451124): epsin-3 isoform X1 [K12471]
* epn2 (117451255): epsin-2 isoform X1 [K12471]
* 117461716: epidermal growth factor receptor substrate 15-like 1 isoform X1 [K12472]
* 117461784: uncharacterized protein LOC117461784 isoform X1 [K12472]
* eps15l1a (117445256): epidermal growth factor receptor substrate 15-like 1 [K12472]
* eps15 (117446038): epidermal growth factor receptor substrate 15 [K12472]
* sparta (117458513): spartin a isoform X1 [K19366]
* spartb (117457242): spartin b isoform X1 [K19366]
* nedd4l (117455777): E3 ubiquitin-protein ligase NEDD4-like isoform X1 [K13305; EC 2.3.2.26]
* mdm2 (117439283): E3 ubiquitin-protein ligase Mdm2 [K06643; EC 2.3.2.27]
* traf6 (117463949): TNF receptor-associated factor 6 [K03175; EC 2.3.2.27]
* rnf41 (117443182): E3 ubiquitin-protein ligase NRDP1 [K11981; EC 2.3.2.27]
* itchb (117449012): itchy E3 ubiquitin protein ligase b isoform X1 [K05632; EC 2.3.2.26]
* itcha (117446671): itchy E3 ubiquitin protein ligase a [K05632; EC 2.3.2.26]
* 117447143: E3 ubiquitin-protein ligase SMURF2 isoform X1 [K04678; EC 2.3.2.26]
* smurf1 (117450948): E3 ubiquitin-protein ligase SMURF1 isoform X1 [K04678; EC 2.3.2.26]
* 117451746: E3 ubiquitin-protein ligase SMURF2-like [K04678; EC 2.3.2.26]
* 117465463: NEDD4-like E3 ubiquitin-protein ligase WWP1 isoform X1 [K05633; EC 2.3.2.26]
* 117444886: LOW QUALITY PROTEIN: low-density lipoprotein receptor-like [K12473]
* ldlrb (117446187): low-density lipoprotein receptor [K12473]
* ldlrap1b (117467622): low density lipoprotein receptor adapter protein 1b isoform X1 [K12474]
* si:dkey-19b23.8 (117463684): protein FAM43A [K12474]
* 117455650: low density lipoprotein receptor adapter protein 1-B-like isoform X1 [K12474]
* si:dkey-71h2.2 (117439534): low density lipoprotein receptor adapter protein 1 isoform X1 [K12474]
* dab2 (117455956): disabled homolog 2 isoform X1 [K12475]
* cxcr2 (117466340): LOW QUALITY PROTEIN: C-X-C chemokine receptor type 1 [K05050]
* 117466803: C-X-C chemokine receptor type 2-like isoform X1 [K05050]
* 117459082: C-X-C chemokine receptor type 1-like [K05050]
* 117459090: C-X-C chemokine receptor type 2-like isoform X1 [K05050]
* 117466620: C-X-C chemokine receptor type 4-like [K04189]
* 117462457: C-X-C chemokine receptor type 4-like [K04189]
* grk1a (117466282): rhodopsin kinase GRK1 [K00909; EC 2.7.11.14]
* grk7a (117462788): LOW QUALITY PROTEIN: rhodopsin kinase grk7a [K00909; EC 2.7.11.14]
* grk1b (117458887): rhodopsin kinase GRK1b [K00909; EC 2.7.11.14]
* 117457041: rhodopsin kinase grk7a-like [K00909; EC 2.7.11.14]
* grk6 (117458434): G protein-coupled receptor kinase 6 [K08291; EC 2.7.11.16]
* 117440847: G protein-coupled receptor kinase 5-like [K08291; EC 2.7.11.16]
* grk4 (117451587): G protein-coupled receptor kinase 4 isoform X1 [K08291; EC 2.7.11.16]
* grk5l (117452316): G protein-coupled receptor kinase 5 [K08291; EC 2.7.11.16]
* arrb2b (117463563): arrestin, beta 2b [K04439]
* 117458360: arrestin red cell isoform X1 [K04439]
* arrb1 (117442083): beta-arrestin-1 isoform X1 [K04439]
* waslb (117439285): LOW QUALITY PROTEIN: WASP like actin nucleation promoting factor b [K23612]
* 117459347: actin-related protein 2-B-like [K17260]
* zgc:101810 (117463359): actin-related protein 2 [K17260]
* 117450517: actin-related protein 2-B [K17260]
* 117466551: actin-related protein 3-like [K18584]
* 117457723: actin-related protein 3 [K18584]
* 117440828: actin-related protein 3-like [K18584]
* arpc1a (117447726): actin-related protein 2/3 complex subunit 1A [K05757]
* arpc1b (117447735): actin-related protein 2/3 complex subunit 1B [K05757]
* zgc:86896 (117451496): actin-related protein 2/3 complex subunit 1A-A isoform X1 [K05757]
* arpc2 (117459122): actin-related protein 2/3 complex subunit 2 [K05758]
* arpc3 (117456689): actin-related protein 2/3 complex subunit 3 [K05756]
* 117447208: actin-related protein 2/3 complex subunit 4-like [K05755]
* arpc4 (117446719): actin-related protein 2/3 complex subunit 4 [K05755]
* arpc5b (117445356): actin-related protein 2/3 complex subunit 5b [K05754]
* wipf1b (117459438): WAS/WASL-interacting protein family member 1 [K19475]
* wipf3 (117454735): WAS/WASL-interacting protein family member 3 isoform X1 [K19475]
* wipf2a (117450897): WAS/WASL-interacting protein family member 2 [K19475]
* hsc70 (117460458): heat shock cognate 71 kDa protein [K03283]
* hspa8 (117459080): heat shock cognate 71 kDa protein isoform X1 [K03283]
* hspa8b (117457911): heat shock protein family A (Hsp70) member 8b [K03283]
* hspa1b (117448856): heat shock 70 kDa protein 1B [K03283]
* 117450714: heat shock 70 kDa protein 1 [K03283]
* dnajc6 (117445528): putative tyrosine-protein phosphatase auxilin isoform X1 [K09526]
* washc4 (117448223): WASH complex subunit 4 isoform X1 [K18465]
* washc5 (117461207): WASH complex subunit 5 [K18464]
* washc2c (117459637): WASH complex subunit 2A isoform X1 [K18462]
* wash1 (117448229): WASH complex subunit 1 [K18461]
* washc3 (117468433): WASH complex subunit 3 [K18463]
* 117447168: F-actin-capping protein subunit alpha-1 [K10364]
* capza1b (117449154): F-actin-capping protein subunit alpha-1b [K10364]
* capzb (117446825): F-actin-capping protein subunit beta isoform X1 [K10365]
* vps29 (117468218): vacuolar protein sorting-associated protein 29 isoform X1 [K18467]
* vps26a (117439281): vacuolar protein sorting-associated protein 26A [K18466]
* 117458287: vacuolar protein sorting-associated protein 26B-like [K18466]
* 117456948: vacuolar protein sorting-associated protein 26B-like isoform X1 [K18466]
* vps35 (117462182): vacuolar protein sorting-associated protein 35 [K18468]
* snx12 (117458414): sorting nexin-12 [K17918]
* snx3 (117439975): sorting nexin-3 [K17918]
* usp8 (117465186): LOW QUALITY PROTEIN: ubiquitin carboxyl-terminal hydrolase 8 [K11839; EC 3.4.19.12]
* 117452718: STAM-binding protein-like A [K11866; EC 3.4.19.12]
* si:dkey-13a21.4 (117446095): ras-related protein Rab-7a [K07897; EC 3.6.5.2]
* 117446650: ras-related protein rab7-like [K07897; EC 3.6.5.2]
* rab7a (117446760): ras-related protein Rab-7a [K07897; EC 3.6.5.2]
* hgs (117451002): hepatocyte growth factor-regulated tyrosine kinase substrate isoform X1 [K12182]
* stam2 (117466769): signal transducing adapter molecule 2 isoform X1 [K04705]
* tsg101a (117448192): tumor susceptibility 101a [K12183]
* mvb12ba (117456218): multivesicular body subunit 12Ba [K12186]
* mvb12bb (117452005): multivesicular body subunit 12Bb isoform X1 [K12186]
* mvb12a (117453565): multivesicular body subunit 12A [K12186]
* vps28 (117455572): vacuolar protein sorting-associated protein 28 homolog [K12184]
* vps37a (117468159): vacuolar protein sorting-associated protein 37A isoform X1 [K12185]
* vps37d (117458158): vacuolar protein sorting-associated protein 37D [K12185]
* 117456993: vacuolar protein sorting-associated protein 37C-like [K12185]
* 117443321: vacuolar protein sorting-associated protein 37B-like [K12185]
* 117443322: vacuolar protein sorting-associated protein 37B-like [K12185]
* vps37ba (117443323): VPS37B subunit of ESCRT-I a [K12185]
* vps37c (117444814): vacuolar protein sorting-associated protein 37C [K12185]
* snf8 (117464638): vacuolar-sorting protein SNF8 [K12188]
* vps36 (117458395): vacuolar protein-sorting-associated protein 36 [K12190]
* vps25 (117464809): vacuolar protein-sorting-associated protein 25 [K12189]
* chmp6b (117464998): charged multivesicular body protein 6 [K12195]
* 117451269: charged multivesicular body protein 6-like [K12195]
* 117449819: charged multivesicular body protein 4c [K12194]
* 117450127: charged multivesicular body protein 4c-like [K12194]
* chmp4ba (117446502): charged multivesicular body protein 4b [K12194]
* chmp4c (117443343): charged multivesicular body protein 4c [K24782]
* chmp3 (117467675): charged multivesicular body protein 3 [K12193]
* chmp2a (117464639): charged multivesicular body protein 2a [K12191]
* chmp2ba (117466644): charged multivesicular body protein 2Ba [K12192]
* chmp7 (117442380): charged multivesicular body protein 7 [K15053]
* vps4b (117462715): vacuolar protein sorting-associated protein 4B isoform X1 [K12196]
* vps4a (117449757): LOW QUALITY PROTEIN: vacuolar protein sorting-associated protein 4A [K12196]
* vta1 (117444627): vacuolar protein sorting-associated protein VTA1 homolog [K12199]
* 117453955: charged multivesicular body protein 1b-like [K12197]
* 117458321: charged multivesicular body protein 1b [K12197]
* 117449280: charged multivesicular body protein 1a-like [K12197]
* 117449281: charged multivesicular body protein 1a isoform X1 [K12197]
* chmp5b (117465758): charged multivesicular body protein 5 [K12198]
* chmp5a (117462676): charged multivesicular body protein 5 [K12198]
* ist1 (117466773): IST1 homolog isoform X1 [K19476]
* pdcd6ip (117454980): programmed cell death 6-interacting protein isoform X1 [K12200]
* spg21 (117467346): maspardin [K19367]
* igf2r (117439736): LOW QUALITY PROTEIN: cation-independent mannose-6-phosphate receptor [K06564]
* 117464510: sorting nexin-1-like [K17917]
* snx1a (117447504): sorting nexin-1a [K17917]
* snx2 (117452053): sorting nexin-2 [K17917]
* snx5 (117459891): sorting nexin-5 [K17920]
* si:dkey-28n18.9 (117447130): sorting nexin-6 [K17920]
* src (117449444): proto-oncogene tyrosine-protein kinase Src isoform X1 [K05704; EC 2.7.10.2]
* 117446643: proto-oncogene tyrosine-protein kinase Src-like isoform X1 [K05704; EC 2.7.10.2]
* hrasb (117448041): HRas proto-oncogene, GTPase b [K02833]
* 117442896: APC membrane recruitment protein 1-like isoform X1 [K05069]
* 117442898: cytokine receptor common subunit beta-like [K05069]
* il2rb (117451130): interleukin-2 receptor subunit beta [K05069]
* rhoab (117449082): rho-related GTP-binding protein RhoA-B [K04513]
* 117450100: rho-related GTP-binding protein RhoA-D [K04513]
* 117450101: rho-related GTP-binding protein RhoA-C-like [K04513]
* 117450179: rho-related GTP-binding protein RhoA-C [K04513]
* 117446482: rho-related GTP-binding protein RhoA-B [K04513]
* 117454944: H-2 class I histocompatibility antigen, Q10 alpha chain-like isoform X1 [K06751]
* 117443521: LOW QUALITY PROTEIN: H-2 class I histocompatibility antigen, Q9 alpha chain-like [K06751]
* folr (117457415): folate receptor [K13649]
* rtbdn (117451137): retbindin [K13649]
* cav1 (117448133): caveolin-1 [K06278]
* cav4a (117447066): caveolin-2 [K12958]
* cav2 (117448164): caveolin-2 [K12958]
* cav4b (117450159): caveolin-2 isoform X1 [K12958]
* 117446174: caveolin-2-like [K12958]
* cav3 (117446173): caveolin-3 [K12959]
* ehd3 (117439740): EH domain-containing protein 3 [K12476]
* ehd4 (117467788): EH domain-containing protein 4 [K12477]
* eea1 (117447852): early endosome antigen 1 isoform X1 [K12478]
* rab5ab (117460554): RAB5A, member RAS oncogene family, b [K07887]
* 117455002: ras-related protein Rab-5A-like [K07887]
* rab5b (117443578): ras-related protein Rab-5B [K07888]
* 117464962: ras-related protein Rab-5C-like [K07889]
* rab5c (117451151): ras-related protein Rab-5C [K07889]
* rabep1 (117458854): rab GTPase-binding effector protein 1 isoform X1 [K12480]
* 117449090: rabenosyn-5 [K12481]
* rab4a (117463553): ras-related protein Rab-4A [K07879]
* rufy2 (117439309): RUN and FYVE domain-containing protein 2 isoform X1 [K12482]
* rufy1 (117453555): RUN and FYVE domain-containing protein 1 [K12482]
* ehd1a (117453699): EH domain-containing protein 1-like [K12483]
* 117453391: EH domain-containing protein 1-like [K12483]
* 117466640: sorting nexin-4-like [K17919]
* 117468295: sorting nexin-4-like [K17919]
* rab31 (117462230): ras-related protein Rab-31 [K07891]
* rab22a (117447031): ras-related protein Rab-22A [K07891]
* 117462036: ras-related protein Rab-8A-like [K07901]
* 117445384: ras-related protein Rab-8A [K07901]
* rab35b (117443274): ras-related protein Rab-35b [K07876]
* si:dkey-16l2.16 (117450766): ras-related protein Rab-35 [K07876]
* rab11a (117463106): ras-related protein Rab-11A [K07904]
* 117462077: ras-related protein Rab-11B-like [K07905]
* 117445307: ras-related protein Rab-11B [K07905]
* 117445629: ras-related protein Rab-11B-like [K07905]
* 117459689: rab11 family-interacting protein 2 [K12484]
* rab11fip5a (117467527): uncharacterized protein rab11fip5a isoform X1 [K12484]
* rab11fip5b (117454116): rab11 family-interacting protein 1 isoform X1 [K12484]
* rab11fip1a (117451838): rab11 family-interacting protein 1 isoform X1 [K12484]
* zfyve27 (117461746): protrudin isoform X1 [K19368]
* 117465730: kinesin-1 heavy chain-like isoform X1 [K10396; EC 5.6.1.3]
* 117461809: kinesin-1 heavy chain-like [K10396; EC 5.6.1.3]
* 117457576: kinesin heavy chain-like [K10396; EC 5.6.1.3]
* kif5aa (117449910): kinesin family member 5Aa isoform X1 [K10396; EC 5.6.1.3]
* kif5ab (117446351): kinesin heavy chain [K10396; EC 5.6.1.3]
* rab11fip3 (117464532): rab11 family-interacting protein 3 isoform X1 [K12485]
* rab11fip4a (117451551): rab11 family-interacting protein 4A isoform X1 [K12485]
* rab11fip4b (117446476): rab11 family-interacting protein 4B isoform X1 [K12485]
* pard3aa (117466036): partitioning defective 3 homolog [K04237]
* pard6gb (117455085): par-6 family cell polarity regulator gamma b [K06093]
* pard6a (117447675): partitioning defective 6 homolog alpha isoform X1 [K06093]
* pard6b (117449464): LOW QUALITY PROTEIN: partitioning defective 6 homolog beta [K06093]
* prkcz (117449019): protein kinase C zeta type isoform X1 [K18952; EC 2.7.11.13]
* prkci (117462403): protein kinase C iota type [K06069; EC 2.7.11.13]
* cdc42l (117460934): cell division cycle 42, like [K04393]
* 117454985: cell division control protein 42 homolog [K04393]
* 117448852: cell division control protein 42 homolog isoform X1 [K04393]
* 117443153: cell division control protein 42 homolog isoform X1 [K04393]
* 117460179: stromal membrane-associated protein 1-like [K12486]
* smap2 (117455119): stromal membrane-associated protein 2 isoform X1 [K12486]
* 117457281: stromal membrane-associated protein 1-like [K12486]
* git1 (117457145): ARF GTPase-activating protein GIT1 isoform X1 [K05737]
* git2b (117456061): ARF GTPase-activating protein GIT2b isoform X1 [K12487]
* git2a (117453054): ARF GTPase-activating protein GIT2a isoform X1 [K12487]
* asap2a (117467627): arf-GAP with SH3 domain, ANK repeat and PH domain-containing protein 2a isoform X1 [K12488]
* asap3 (117467705): arf-GAP with SH3 domain, ANK repeat and PH domain-containing protein 3-like isoform X1 [K12488]
* asap1b (117465498): arf-GAP with SH3 domain, ANK repeat and PH domain-containing protein 1 isoform X1 [K12488]
* unm_sa1614 (117446959): arf-GAP with SH3 domain, ANK repeat and PH domain-containing protein 2 [K12488]
* acap1 (117464069): LOW QUALITY PROTEIN: arf-GAP with coiled-coil, ANK repeat and PH domain-containing protein 1 [K12489]
* 117449209: arf-GAP with coiled-coil, ANK repeat and PH domain-containing protein 3-like isoform X1 [K12489]
* acap2b (117446030): arf-GAP with coiled-coil, ANK repeat and PH domain-containing protein 2-like isoform X1 [K12489]
* 117446255: arf-GAP with coiled-coil, ANK repeat and PH domain-containing protein 3-like [K12489]
* 117457750: LOW QUALITY PROTEIN: arf-GAP with Rho-GAP domain, ANK repeat and PH domain-containing protein 1-like [K18439]
* arap2 (117463485): arf-GAP with Rho-GAP domain, ANK repeat and PH domain-containing protein 2 [K18440]
* agap3 (117462359): arf-GAP with GTPase, ANK repeat and PH domain-containing protein 3 isoform X1 [K12491]
* agap2 (117449540): arf-GAP with GTPase, ANK repeat and PH domain-containing protein 2 isoform X1 [K17848]
* 117446166: LOW QUALITY PROTEIN: arf-GAP with GTPase, ANK repeat and PH domain-containing protein 1-like [K17848]
* arfgap1 (117446204): ADP-ribosylation factor GTPase-activating protein 1 isoform X1 [K12492]
* arfgap2 (117463203): ADP-ribosylation factor GTPase-activating protein 2 isoform X1 [K12493]
* arfgap3 (117439144): ADP-ribosylation factor GTPase-activating protein 3 [K12493]
* 117464347: PH and SEC7 domain-containing protein 1-like isoform X1 [K12494]
* psd2 (117454152): PH and SEC7 domain-containing protein 2 isoform X1 [K12494]
* 117456133: PH and SEC7 domain-containing protein 4 [K12494]
* 117441897: uncharacterized protein LOC117441897 [K12494]
* iqsec3a (117439228): IQ motif and SEC7 domain-containing protein 3 isoform X1 [K12495]
* iqsec3b (117448657): IQ motif and SEC7 domain-containing protein 3 isoform X1 [K12495]
* iqsec2b (117448862): LOW QUALITY PROTEIN: IQ motif and SEC7 domain-containing protein 2 [K12495]
* iqsec1a (117449601): IQ motif and SEC7 domain-containing protein 1 isoform X1 [K12495]
* 117449642: IQ motif and SEC7 domain-containing protein 2-like [K12495]
* iqsec1b (117443900): IQ motif and SEC7 domain-containing protein 1 isoform X1 [K12495]
* cyth2 (117460779): cytohesin-2 [K18441]
* cyth3a (117464307): cytohesin-3 [K18441]
* cyth1b (117465041): LOW QUALITY PROTEIN: cytohesin-1b [K18441]
* cyth3b (117450539): cytohesin-3 [K18441]
* cyth1a (117450889): cytohesin-1a isoform X1 [K18441]
* 117451497: cytohesin-4-like [K18441]
* 117451584: cytohesin-3-like isoform X1 [K18441]
* arfgef2 (117448925): LOW QUALITY PROTEIN: brefeldin A-inhibited guanine nucleotide-exchange protein 2 [K18442]
* 117444902: LOW QUALITY PROTEIN: brefeldin A-inhibited guanine nucleotide-exchange protein 1-like [K18442]
* gbf1 (117459596): Golgi-specific brefeldin A-resistance guanine nucleotide exchange factor 1 isoform X1 [K18443]
* arf1 (117462791): ADP-ribosylation factor 1 [K07937]
* arf2b (117464669): ADP-ribosylation factor 2b [K07937]
* arf2a (117450962): ADP-ribosylation factor 2a [K07937]
* 117447170: ADP-ribosylation factor 3-like [K07938]
* arf3a (117449703): ADP-ribosylation factor 3a [K07938]
* 117448046: ADP-ribosylation factor 4 [K07939]
* 117447087: ADP-ribosylation factor 1-like [K07939]

Compounds on the reference map, across all species:
GDP; GTP; 1-Phosphatidyl-1D-myo-inositol 3-phosphate; 1-Phosphatidyl-D-myo-inositol 4,5-bisphosphate; Phosphatidylinositol-3,4,5-trisphosphate; 1-Phosphatidyl-1D-myo-inositol 3,5-bisphosphate

Related pathways:
* Cytokine-cytokine receptor interaction; Phosphatidylinositol signaling system; SNARE interactions in vesicular transport; Lysosome; TGF-beta signaling pathway
